Pathway: Retinol metabolism - Aptenodytes forsteri (emperor penguin)
KEGG pathway afor00830
Organism: Aptenodytes forsteri (emperor penguin) (Eukaryotes > Animals > Birds > other Neoaves)
Projected from a reference pathway through KEGG orthologs, so not all of it need apply to this organism.
Only part of this genome's gene assignments is listed here.
Class: Metabolism > Metabolism of cofactors and vitamins

Reactions:
beta-Carotene => Retinal. beta-Carotene + Oxygen <=> 2 Retinal (R00032, EC 1.13.11.63). Catalysed by beta-carotene 15,15'-dioxygenase: BCO1 (103897309).
Retinal => Retinoate. Retinal + NAD+ + H2O <=> Retinoate + NADH + H+ (R02123, EC 1.2.1.36). Catalysed by retinal dehydrogenase: ALDH1A2 (103899812), ALDH1A1 (103903959), ALDH1A3 (103907320).
Retinoate => all-trans-18-Hydroxyretinoic acid. Retinoate + [Reduced NADPH---hemoprotein reductase] + Oxygen <=> all-trans-18-Hydroxyretinoic acid + [Oxidized NADPH---hemoprotein reductase] + H2O (R08390, EC 1.14.14.-). Catalysed by cytochrome P450 family 26 subfamily A: 103897667; cytochrome P450 family 26 subfamily B: 103908354; cytochrome P450 family 26 subfamily C: 103897845.
Retinoate => all-trans-4-Hydroxyretinoic acid. Retinoate + [Reduced NADPH---hemoprotein reductase] + Oxygen <=> all-trans-4-Hydroxyretinoic acid + [Oxidized NADPH---hemoprotein reductase] + H2O (R08392, EC 1.14.14.-). Catalysed by cytochrome P450 family 26 subfamily A: 103897667; cytochrome P450 family 26 subfamily B: 103908354; cytochrome P450 family 26 subfamily C: 103897845.
Retinal => Retinoate. Retinal + Oxygen + H2O <=> Retinoate + Hydrogen peroxide (R02125, EC 1.2.3.1). Catalysed by aldehyde oxidase: 103903466.
11-cis-Retinal <=> 11-cis-Retinol. 11-cis-Retinol + NAD+ <=> 11-cis-Retinal + NADH + H+ (R03048, EC 1.1.1.-). Catalysed by retinol dehydrogenase 10: RDH10 (103893517).
11-cis-Retinol => 11-cis-Retinyl palmitate. Palmitoylphosphatidylcholine + 11-cis-Retinol <=> 11-cis-Retinyl palmitate + 2-Acyl-sn-glycero-3-phosphocholine (R08389, EC 2.3.1.135). Catalysed by phosphatidylcholine-retinol O-acyltransferase: LRAT (103902288).
11-cis-Retinal <=> 11-cis-Retinol. 11-cis-Retinol + NADP+ <=> 11-cis-Retinal + NADPH + H+ (R08380, EC 1.1.1.-). Catalysed by retinol dehydrogenase 10: RDH10.
9-cis-Retinal => 9-cis-Retinoic acid. 9-cis-Retinal + Oxygen + H2O <=> 9-cis-Retinoic acid + Hydrogen peroxide (R08384, EC 1.2.3.1). Catalysed by aldehyde oxidase: 103903466.
9-cis-Retinal => 9-cis-Retinoic acid. 9-cis-Retinal + NAD+ + H2O <=> 9-cis-Retinoic acid + NADH + H+ (R08385, EC 1.2.1.36). Catalysed by retinal dehydrogenase: ALDH1A2, ALDH1A1, ALDH1A3.
9-cis-Retinol <=> 9-cis-Retinal. 9-cis-Retinol + NADP+ <=> 9-cis-Retinal + NADPH + H+ (R08383, EC 1.1.1.-). Catalysed by retinol dehydrogenase 12: 103902488.
Retinol <=> Retinal. Retinol + NAD+ <=> Retinal + NADH + H+ (R02124, EC 1.1.1.1, 1.1.1.105). Catalysed by S-(hydroxymethyl)glutathione dehydrogenase / alcohol dehydrogenase: 103894207; retinol dehydrogenase / 3alpha-hydroxysteroid dehydrogenase: 103898307; alcohol dehydrogenase 1/7: 103894208, 103894209; all-trans-retinol dehydrogenase (NAD+): SDR16C5 (103907196), 103907198; dehydrogenase/reductase SDR family member 7C: DHRS7C (103902883).
Retinyl ester => Retinol. Retinyl palmitate + H2O <=> Retinol + Hexadecanoic acid (R02368, EC 3.1.1.-). Catalysed by patatin-like phospholipase domain-containing protein 4: PNPLA4 (103906011).
Retinol => all-trans-13,14-Dihydroretinol. all-trans-13,14-Dihydroretinol + Acceptor <=> Retinol + Reduced acceptor (R07163, EC 1.3.99.23). Catalysed by all-trans-retinol 13,14-reductase: RETSAT (103904254).
Retinol <=> Retinal. Retinol + NADP+ <=> Retinal + NADPH + H+ (R08379, EC 1.1.1.300, 1.1.1.-). Catalysed by short-chain dehydrogenase/reductase 3: DHRS3 (103907433); retinol dehydrogenase 8: 103908161; retinol dehydrogenase 10: RDH10; retinol dehydrogenase 12: 103902488.
Retinol => Retinyl ester. Phosphatidylcholine + Retinol <=> 2-Acyl-sn-glycero-3-phosphocholine + Retinyl ester (R08387, EC 2.3.1.135). Catalysed by phosphatidylcholine-retinol O-acyltransferase: LRAT.
Retinyl ester => 11-cis-Retinol. Retinyl ester + H2O <=> 11-cis-Retinol + Fatty acid (R08388, EC 3.1.1.64). Catalysed by retinoid isomerohydrolase / lutein isomerase: RPE65 (103898460).
Retinol => all-trans-3,4-Didehydroretinol. Retinol + 2 Reduced adrenal ferredoxin + 2 H+ + Oxygen <=> all-trans-3,4-Didehydroretinol + 2 Oxidized adrenal ferredoxin + 2 H2O (R11952, EC 1.14.19.53). Catalysed by all-trans-retinol 3,4-desaturase: 103895456.
